ADP-L-glycero-beta-D-manno-heptose biosynthesis in Klebsiella pneumoniae

Class: Nucleotide-sugar biosynthesis. Proteins placed by automatic annotation (unreviewed entries).

Sub-pathway: ADP-L-glycero-beta-D-manno-heptose from D-glycero-beta-D-manno-heptose 7-phosphate
Step 4 of 4: ADP-glyceromanno-heptose 6-epimerase (EC 5.1.3.20). Genes: hlD (Q4QTN4)
  ADP-D-glycero-beta-D-manno-heptose = ADP-L-glycero-beta-D-manno-heptose [RHEA:17577]
